Na+-translocating NADH dehydrogenase in Cycloclasticus zancles 78-ME

Genome GCF_000442595.1 (Gammaproteobacteria); 7 of 7 orthologous groups present.

- NqrA, Na+-transporting NADH:ubiquinone oxidoreductase, subunit NqrA (COG1726; EC 7.2.1.1): CYCME_RS10125 (WP_020932947.1, 447 aa)
- NqrB, Na+-transporting NADH:ubiquinone oxidoreductase, subunit NqrB (COG1805; EC 7.2.1.1): CYCME_RS10120 (WP_015005336.1, 401 aa)
- NqrC, Na+-transporting NADH:ubiquinone oxidoreductase, subunit NqrC (COG2869; EC 7.2.1.1): CYCME_RS10115 (WP_015005337.1, 273 aa)
- NqrD, Na+-transporting NADH:ubiquinone oxidoreductase, subunit NqrD (COG1347; EC 7.2.1.1): CYCME_RS10110 (WP_015005338.1, 220 aa)
- NqrE, Na+-transporting NADH:ubiquinone oxidoreductase, subunit NqrE (COG2209; EC 7.2.1.1): CYCME_RS10105 (WP_015005339.1, 202 aa)
- NqrF, Na+-transporting NADH:ubiquinone oxidoreductase, subunit NqrF (COG2871; EC 7.2.1.1): CYCME_RS03895 (WP_015006471.1, 356 aa), CYCME_RS10100 (WP_015005340.1, 407 aa), CYCME_RS10250 (WP_020932960.1, 354 aa), CYCME_RS10285 (WP_041932962.1, 121 aa)
- NqrM, Na+-NQR maturation protein NqrM (COG2991): CYCME_RS10090 (WP_016389819.1, 65 aa)
